Organism: Amphritea atlantica JCM 14776, genome GCF_024347255.1 (Gammaproteobacteria); 4 of 11 orthologous groups of one pathway present.

- Gdh, Glucose 1-dehydrogenase (COG1063; EC 1.1.1.47): OCU43_RS07140 (WP_091352794.1, 399 aa)
  (1) D-glucose + NADP(+) = D-glucono-1,5-lactone + NADPH + H(+). (2) D-glucose + NAD(+) = D-glucono-1,5-lactone + NADH + H(+)
- Gld, Glucose 1-dehydrogenase (COG2303; EC 1.1.5.9): OCU43_RS06965 (WP_091352708.1, 565 aa), OCU43_RS14570 (WP_091356716.1, 1140 aa), OCU43_RS17270 (WP_091357278.1, 526 aa)
  a quinone + D-glucose = D-glucono-1,5-lactone + a quinol
- Gnl, Gluconolactonase (COG3386; EC 3.1.1.17): OCU43_RS11755 (WP_091358649.1, 289 aa)
  D-glucono-1,5-lactone + H2O = D-gluconate + H(+)
- GntK, Gluconate kinase (COG3265; EC 2.7.1.12): OCU43_RS19695 (WP_091360216.1, 167 aa)
  D-gluconate + ATP = 6-phospho-D-gluconate + ADP + H(+)
Not found in this genome: GntF (COG1070), Gad (COG4948), CutA (COG1529), CutB (COG1319), CutC (COG2080), GckA (COG2379), GarK (COG1929)

Pathway or system: Non-phosphorylated Entner-Doudoroff pathway.
